16bestgem Saccharina latissima FEMALE: NAD de novo biosynthesis IV (anaerobic)
Organism: Saccharina latissima
5 reactions and 7 genes.

reaction | equation | compartment | EC | gene rule | PMID
quinolinate synthase | 2-iminosuccinate + glycerone phosphate => 2 H2O + phosphate + quinolinate | cytosol | - | S_latissima_F_contig864_16519_1 | -
Nicotinate-nucleotide:pyrophosphate phosphoribosyltransferase | 5-phospho-α-D-ribose 1-diphosphate + quinolinate + 2 H+ => β-nicotinate D-ribonucleotide + diphosphate + CO2 | cytosol | - | (S_latissima_F_contig71_14946_1) or (S_latissima_F_contig613_13963_1) | -
nicotinate-nucleotide adenylyltransferase | β-nicotinate D-ribonucleotide + ATP + H+ => nicotinate adenine dinucleotide + diphosphate | cytosol | - | (S_latissima_F_contig2738_8534_1) or (S_latissima_F_contig1467_3374_1) or (S_latissima_F_contig255_7989_1) | -
Deamido-NAD+:L-glutamine amido-ligase (AMP-forming) | ATP + nicotinate adenine dinucleotide + L-glutamine + H2O => H+ + L-glutamate + AMP + diphosphate + NAD+ | cytosol | - | S_latissima_F_contig125_1905_1 | -
NAD+ synthase | ammonium + ATP + nicotinate adenine dinucleotide => H+ + AMP + diphosphate + NAD+ | cytosol | - | S_latissima_F_contig125_1905_1 | -